Organism: Amantichitinum ursilacus. Proteins placed by automatic annotation (unreviewed entries).

Member: thymidylate synthase (EC 2.1.1.45). Genes: thyA (WG78_17070, A0A0N0GM30)
  dUMP + (6R)-5,10-methylene-5,6,7,8-tetrahydrofolate = 7,8-dihydrofolate + dTMP [RHEA:12104]

Pathway: dTTP biosynthesis (pyrimidine metabolism) in Amantichitinum ursilacus.
